A KEGG organism pathway
Organism: Diachasma alloeum (Eukaryotes > Animals > Insects > Hymenoptera)
Projected from a reference pathway through KEGG orthologs, so not all of it need apply to this organism.

## Reactions
- Succinate + Quinone => Fumarate + Hydroquinone. Quinone + Succinate <=> Hydroquinone + Fumarate (R02164, EC 1.3.5.1). Catalysed by succinate dehydrogenase (ubiquinone) flavoprotein subunit: Sdha.2 (107035545), SdhA (107035562); succinate dehydrogenase (ubiquinone) iron-sulfur subunit: Sdhb.2 (107037382), SdhB (107037391); succinate dehydrogenase (ubiquinone) cytochrome b560 subunit: Sdhc (107040308); succinate dehydrogenase (ubiquinone) membrane anchor subunit: SdhD (107048032).
- Ubiquinone + NADH + H+ => Ubiquinol + NAD+. Ubiquinone + NADH + H+ + 4 H+ <=> Ubiquinol + NAD+ + 4 H+ (R11945, EC 7.1.1.2). Catalysed by NADH-ubiquinone oxidoreductase chain 5: 114841684; NADH dehydrogenase (ubiquinone) Fe-S protein 1: ND-75 (107044098); NADH dehydrogenase (ubiquinone) Fe-S protein 2: ND-49 (107041705); NADH dehydrogenase (ubiquinone) Fe-S protein 3: ND-30 (107043437); NADH dehydrogenase (ubiquinone) Fe-S protein 7: Nd-20 (107036395); NADH dehydrogenase (ubiquinone) Fe-S protein 8: ND-23 (107037250); NADH dehydrogenase (ubiquinone) flavoprotein 1: ND-51 (107048680); NADH dehydrogenase (ubiquinone) flavoprotein 2: ND-24 (107040016).
- Ubiquinone + Succinate <=> Ubiquinol + Fumarate (R13223, EC 1.3.5.1). Catalysed by succinate dehydrogenase (ubiquinone) flavoprotein subunit: Sdha.2, SdhA; succinate dehydrogenase (ubiquinone) iron-sulfur subunit: Sdhb.2, SdhB.

## Other genes on the map
- ND-18 (107044184): NADH dehydrogenase [ubiquinone] iron-sulfur protein 4, mitochondrial isoform X1 [K03937]
- ND-15 (114841542): uncharacterized protein LOC114841542 [K03938]
- ND-13A (107045781): NADH dehydrogenase [ubiquinone] iron-sulfur protein 6, mitochondrial [K03939]
- ND-MWFE (114841396): NADH dehydrogenase [ubiquinone] 1 alpha subcomplex subunit 1 [K03945]
- ND-B8 (107040387): NADH dehydrogenase [ubiquinone] 1 alpha subcomplex subunit 2 [K03946]
- ND-MLRQ (107046329): cytochrome c oxidase subunit NDUFA4 [K03948]
- ND-13B (107037852): NADH dehydrogenase [ubiquinone] 1 alpha subcomplex subunit 5 [K03949]
- ND-B14 (107037554): NADH dehydrogenase [ubiquinone] 1 alpha subcomplex subunit 6 [K03950]
- Nd-b14.5a (107041633): NADH dehydrogenase [ubiquinone] 1 alpha subcomplex subunit 7 [K03951]
- ND-19 (107043724): NADH dehydrogenase [ubiquinone] 1 alpha subcomplex subunit 8 [K03952]
- ND-39 (107038350): NADH dehydrogenase [ubiquinone] 1 alpha subcomplex subunit 9, mitochondrial [K03953]
- ND-42 (107039562): NADH dehydrogenase [ubiquinone] 1 alpha subcomplex subunit 10, mitochondrial [K03954]
- ND-ACP (107036620): acyl carrier protein, mitochondrial isoform X1 [K03955]
- ND-B14.7 (107037666): uncharacterized protein LOC107037666 [K03956]
- ND-B17.2 (107035796): NADH dehydrogenase [ubiquinone] 1 alpha subcomplex subunit 12 [K11352]
- ND-B16.6 (107037499): NADH dehydrogenase [ubiquinone] 1 alpha subcomplex subunit 13 [K11353]
- Ndufb2 (107041291): NADH dehydrogenase [ubiquinone] 1 beta subcomplex subunit 2, mitochondrial [K03958]
- ND-B12 (107036294): NADH dehydrogenase [ubiquinone] 1 beta subcomplex subunit 3 [K03959]
- ND-B15 (107035743): uncharacterized protein LOC107035743 [K03960]
- ND-SGDH (107040355): NADH dehydrogenase [ubiquinone] 1 beta subcomplex subunit 5, mitochondrial [K03961]
- ND-B17 (107048920): NADH dehydrogenase [ubiquinone] 1 beta subcomplex subunit 6 [K03962]
- ND-B18 (107041048): NADH dehydrogenase [ubiquinone] 1 beta subcomplex subunit 7 [K03963]
- ND-ASHI (107048231): NADH dehydrogenase [ubiquinone] 1 beta subcomplex subunit 8, mitochondrial [K03964]
- ND-B22 (107048443): NADH dehydrogenase [ubiquinone] 1 beta subcomplex subunit 9 [K03965]
- ND-PDSW (107044216): NADH dehydrogenase [ubiquinone] 1 beta subcomplex subunit 10 [K03966]
- NP15.6 (107039623): NADH dehydrogenase [ubiquinone] 1 beta subcomplex subunit 11, mitochondrial [K11351]
- ND-B14.5B (107041778): NADH dehydrogenase [ubiquinone] 1 subunit C2 [K03968]
- RFeSP (107039067): cytochrome b-c1 complex subunit Rieske, mitochondrial [K00411; EC 7.1.1.8]
- 107036112: cytochrome b-c1 complex subunit Rieske, mitochondrial [K00411; EC 7.1.1.8]
- Cyt-c1 (107037411): cytochrome c1, heme protein, mitochondrial [K00413]
- UQCR-C2 (107038256): cytochrome b-c1 complex subunit 2, mitochondrial [K00415]
- UQCR-11 (107041221): cytochrome b-c1 complex subunit 6, mitochondrial [K00416]
- Ucr6 (107047833): cytochrome b-c1 complex subunit 7 [K00417]
- UQCR-Q (107035725): cytochrome b-c1 complex subunit 8 [K00418]
- ox (107041692): cytochrome b-c1 complex subunit 9 [K00419]
- UQCR-6.4 (107042159): cytochrome b-c1 complex subunit 10-like [K00420]
- Cox10 (107036677): protoheme IX farnesyltransferase, mitochondrial [K02257; EC 2.5.1.141]
- Cox4 (107044861): cytochrome c oxidase subunit 4 isoform 1, mitochondrial [K02263]
- Cox4.2 (107040617): cytochrome c oxidase subunit 4 isoform 1, mitochondrial-like [K02263]
- COX5A (107046336): cytochrome c oxidase subunit 5A, mitochondrial [K02264]
- Cox5b (107044867): cytochrome c oxidase subunit 5B, mitochondrial [K02265]
- Cox6a (107044450): cytochrome c oxidase subunit 6A1, mitochondrial [K02266]
- Cox6a.2 (107039717): cytochrome c oxidase subunit 6A1, mitochondrial [K02266]
- Cox7a (114841622): cytochrome c oxidase subunit 7A1, mitochondrial-like [K02270]
- COX7C (107037036): cytochrome c oxidase subunit 7C, mitochondrial [K02272]
- Cox11 (107036367): cytochrome c oxidase assembly protein COX11, mitochondrial [K02258]
- 107036868: cytochrome c oxidase assembly protein COX15 homolog [K02259; EC 1.17.99.9]
- 107038137: cytochrome c [K08738]
- 107039414: cytochrome c-2-like [K08738]
- blw (107046238): ATP synthase subunit alpha, mitochondrial [K02132]
- ATPsynbeta (107037534): ATP synthase subunit beta, mitochondrial [K02133; EC 7.1.2.2]
- 107046026: ATP synthase subunit gamma, mitochondrial-like [K02136]
- ATPsyngamma (107039912): ATP synthase subunit gamma, mitochondrial [K02136]
- ATPsyndelta (107046215): ATP synthase subunit delta, mitochondrial [K02134]
- Atp5e (107046693): protein stunted isoform X1 [K02135]
- ATPsynO (107043776): ATP synthase subunit O, mitochondrial [K02137]
- ATPsynB (107038744): ATP synthase subunit b, mitochondrial [K02127]
- ATPsynC (107039404): ATP synthase lipid-binding protein, mitochondrial [K02128]
- ATPsynE (107038818): ATP synthase subunit e, mitochondrial [K02129]
- ATPsynF (107048874): putative ATP synthase subunit f, mitochondrial [K02130]
- ATPsynG (107048146): ATP synthase subunit g, mitochondrial [K02140]
- ATPsynCF6 (107044906): ATP synthase-coupling factor 6, mitochondrial [K02131]
- 107047862: V-type proton ATPase catalytic subunit A [K02145; EC 7.1.2.2]
- 107038844: V-type proton ATPase catalytic subunit A [K02145; EC 7.1.2.2]
- Vha55 (107038370): V-type proton ATPase subunit B [K02147]
- Vha44 (107037899): V-type proton ATPase subunit C [K02148]
- Vha36-1 (107042187): V-type proton ATPase subunit D [K02149]
- Vha26 (107037574): V-type proton ATPase subunit E [K02150]
- Vha14-1 (107040654): V-type proton ATPase subunit F [K02151]
- Vha13 (107038537): V-type proton ATPase subunit G [K02152]
- VhaSFD (107048258): V-type proton ATPase subunit H isoform X1 [K02144]
- Vha100-1 (107046667): V-type proton ATPase 116 kDa subunit a isoform X1 [K02154]
- Vha100-2 (107048790): V-type proton ATPase 116 kDa subunit a isoform X1 [K02154]
- Vha16 (107037488): V-type proton ATPase 16 kDa proteolipid subunit [K02155]
- VhaPPA1-1 (107041868): V-type proton ATPase 21 kDa proteolipid subunit [K03661]
- VhaAC39-1 (107048144): V-type proton ATPase subunit d [K02146]
- 107040631: V-type proton ATPase subunit e 2 [K02153]
- 107038412: uncharacterized protein LOC107038412 [K03662]
- Nurf-38 (107043266): inorganic pyrophosphatase [K11726; EC 3.6.1.1]

## Compounds on the reference map, across all species
H2O; ATP; NAD+; NADH; Oxygen; ADP; Orthophosphate; Diphosphate; Succinate; H+; Fumarate; Triphosphate

This pathway is Oxidative phosphorylation - Diachasma alloeum.
KEGG pathway dam00190
Class: Metabolism > Energy metabolism

## Modules complete in this genome
- NADH dehydrogenase (ubiquinone) Fe-S protein/flavoprotein complex, mitochondria (M00143)
- Succinate dehydrogenase (ubiquinone) (M00148)
- V-type ATPase, eukaryotes (M00160)
